One subsystem of EMBL GEMs Paenibacillus oryzae 1DrF 4, a genome-scale metabolic model of Paenibacillus oryzae 1DrF 4: 11 reactions and 11 genes.
The model file names no subsystems; reactions are grouped by the subsystem or pathway that their identifiers have in BiGG, VMH, KEGG or MetaCyc, so a group may be only a fragment of its pathway.

reaction | equation | compartment | EC | gene rule | PMID
2-dehydro-3-deoxy-phosphogluconate aldolase | 2-Dehydro-3-deoxy-D-gluconate 6-phosphate → Glyceraldehyde 3-phosphate + Pyruvate | cytosol | 4.1.2.55 | WP_068682224.1 or WP_082967518.1 | -
Transketolase | Alpha-D-Ribose 5-phosphate + D-Xylulose 5-phosphate ⇌ Glyceraldehyde 3-phosphate + Sedoheptulose 7-phosphate | cytosol | 2.2.1.1 | WP_068682018.1 | -
Transketolase | D-Erythrose 4-phosphate + D-Xylulose 5-phosphate ⇌ D-Fructose 6-phosphate + Glyceraldehyde 3-phosphate | cytosol | 2.2.1.1 | WP_068682018.1 | -
Phosphofructokinase (s7p) | ATP + Sedoheptulose 7-phosphate → ADP + H+ + Sedoheptulose 1,7-bisphosphate | cytosol | 2.7.1.11 | WP_068680788.1 | -
Sedoheptulose 1,7-bisphosphate D-glyceraldehyde-3-phosphate-lyase | Sedoheptulose 1,7-bisphosphate ⇌ Dihydroxyacetone phosphate + D-Erythrose 4-phosphate | cytosol | 4.1.2.13 | - | -
Glucose 6-phosphate dehydrogenase | D-Glucose 6-phosphate + NADP+ ⇌ 6-phospho-D-glucono-1,5-lactone + H+ + NADPH | cytosol | 1.1.1.49 | WP_068685862.1 | -
6-phosphogluconolactonase | 6-phospho-D-glucono-1,5-lactone + H2O → 6-Phospho-D-gluconate + H+ | cytosol | 3.1.1.31 | WP_082967513.1 | -
Phosphogluconate dehydrogenase | 6-Phospho-D-gluconate + NADP+ → CO2 + NADPH + D-Ribulose 5-phosphate | cytosol | 1.1.1.44 | WP_068684082.1 | -
Ribulose 5-phosphate 3-epimerase | D-Ribulose 5-phosphate ⇌ D-Xylulose 5-phosphate | cytosol | 5.1.3.1 | WP_068683995.1 | -
Ribose-5-phosphate isomerase | Alpha-D-Ribose 5-phosphate ⇌ D-Ribulose 5-phosphate | cytosol | 5.3.1.6 | WP_068682536.1 or WP_068686129.1 | -
Glucose 6 phosphate isomerase | D-Glucose 6-phosphate ⇌ Beta D glucose 6 phosphate | cytosol | 5.3.1.9 | WP_068682028.1 | -

Genes: WP_068682224.1, WP_082967518.1, WP_068685862.1, WP_068682028.1, WP_068684082.1, WP_068680788.1, WP_082967513.1, WP_068683995.1, WP_068682536.1, WP_068686129.1, WP_068682018.1

Subsystem: Pentose phosphate pathway